Actn4
Organism: Mus musculus (translated from human by orthology)
Identifier: A0A1L1SV25

Regulation collected from pathway and interaction resources:
Camk2g (Calcium/calmodulin-dependent protein kinase type II subunit gamma) acts on Actn4 [HPRD, PhosphoPoint, SPIKE; PMID 11160423, 16713569]
E2f1 (Transcription factor E2F1) activates Actn4 [ACSN, SPIKE; PMID 15897325, 18319725]
Map3k3 (Mitogen-activated protein kinase kinase kinase 3) acts on Actn4 [PhosphoPoint, SPIKE; PMID 14743216, 17145710]
Ripk3 (Receptor-interacting serine/threonine-protein kinase 3) acts on Actn4 [PhosphoPoint, SPIKE; PMID 14743216, 17145710]
Camk2a (Calcium/calmodulin-dependent protein kinase type II subunit alpha) acts on Actn4 [HPRD, PhosphoPoint; PMID 11160423]
Camk2b acts on Actn4 [HPRD, PhosphoPoint; PMID 11160423]
Ptk2 (Focal adhesion kinase 1) activates (majority of sources) or inhibits Actn4 [SIGNOR, Wang, iPTMnet; PMID 23454549]
Signalling regulators without a cited paper, each activates Actn4: Rac2, Rhoa [Wang]
Ar (Androgen receptor) regulates transcription of Actn4 [HTRIdb; PMID 20610535]
Hdac7 (Histone deacetylase 7) represses transcription of Actn4 [TRRUST; PMID 16980305]
Binding partners, no direction known: Actb [KEGG, Wang]; Actc1 [HPRD, SPIKE; PMID 12042308, 16713569]; Actn3 [HPRD, HuRI, InnateDB; PMID 10656685, 25416956]; Actn4 [HINT, NetPath; PMID 18164029, 22351778, 18215660]; Adora2a [HPRD, SPIKE; PMID 12837758, 16713569]; Atp6v1b1 [HPRD, SPIKE; PMID 10915794, 16713569]; Cdh1 [Lit-BM-17, SPIKE; PMID 16212417, 17145710]; Coil [HPRD, SPIKE; PMID 16713569]; Col17a1 [HPRD, Lit-BM-17, SPIKE; PMID 11739652, 16713569]; Ctnna1 [KEGG, Wang]; Ctnnb1 [IntAct, Lit-BM-17; PMID 16204054, 25241761]; Egfr [HINT, Lit-BM-17; PMID 24658140, 25402006]; Fn1 [Lit-BM-17, Wang; PMID 19738201]; Gsn [HPRD, SPIKE; PMID 11733011, 16713569]; Hgs [BioGRID, Lit-BM-17; PMID 26819309, 15772161]; Iqgap1 [HINT, IntAct; PMID 22662192, 26496610]; Itgb1 [HPRD, SPIKE, Wang; PMID 2116421, 16713569]; Magi1 [HPRD, KEGG, LMPID, SPIKE, Wang; PMID 12042308, 16713569]; Micall2 [HuRI, KEGG]; Myoz1 [HPRD, SPIKE; PMID 16189514, 16713569]; Myoz2 [HINT, HPRD, HuRI, InnateDB, IntAct, SPIKE; PMID 25910212, 26871637, 16189514, 25416956, 19447967, 32296183, 16713569]; Neb [HPRD, SPIKE; PMID 11882289, 16713569]; Nherf2 [HPRD, SPIKE; PMID 11948184, 16713569]; Pdlim1 [HINT, HPRD, IntAct, SPIKE; PMID 10753915, 33961781, 35271311, 16189514, 29892012, 16713569]; Pikfyve [KEGG, Wang]; Rela [NetPath, SPIKE; PMID 18215660]; Sacs [HPRD, SPIKE; PMID 16713569]; Ssx2ip [KEGG, Wang]; Stat1 [SPIKE; PMID 20936779]; Trim3 [HPRD, Lit-BM-17, SPIKE; PMID 10673389, 15772161, 16713569]
Binding partners, no direction known: Usp6nl [HPRD, SPIKE; PMID 15152255, 16713569]; Vcl [HINT, KEGG, Wang; PMID 15988023]; Zyx [KEGG, Wang]